Pathway: Caprolactam degradation - Cronobacter sakazakii ES15
KEGG pathway csk00930
Organism: Cronobacter sakazakii ES15 (Prokaryotes > Bacteria > Enterobacteria > Cronobacter)
Genes are placed on KEGG's reference pathway by orthology. The organism may not use every step.
Class: Metabolism > Xenobiotics biodegradation and metabolism

[Reactions]
- 5-Carboxy-2-pentenoyl-CoA => (3S)-3-Hydroxyadipyl-CoA. 5-Carboxy-2-pentenoyl-CoA + H2O <=> (3S)-3-Hydroxyadipyl-CoA (R06942, EC 4.2.1.17). Catalysed by 3-hydroxyacyl-CoA dehydrogenase / enoyl-CoA hydratase / 3-hydroxybutyryl-CoA epimerase: fadJ (ES15_1139); 3-hydroxyacyl-CoA dehydrogenase / enoyl-CoA hydratase / 3-hydroxybutyryl-CoA epimerase / enoyl-CoA isomerase: fadB (ES15_3645).
- (3S)-3-Hydroxyadipyl-CoA => 3-Oxoadipyl-CoA. (3S)-3-Hydroxyadipyl-CoA + NAD+ <=> 3-Oxoadipyl-CoA + NADH + H+ (R06941, EC 1.1.1.35). Catalysed by 3-hydroxyacyl-CoA dehydrogenase / enoyl-CoA hydratase / 3-hydroxybutyryl-CoA epimerase: fadJ; 3-hydroxyacyl-CoA dehydrogenase / enoyl-CoA hydratase / 3-hydroxybutyryl-CoA epimerase / enoyl-CoA isomerase: fadB.
